# Nucleotide metabolism > pyrimidines > de novo biosynthesis > carbamoyl phosphate synthetase heterodimer > small subunit

Organism: Schrenkiella parvula
Source: MapMan bin assignment (PLAZA 5.0)

Genes assigned to this bin (1):
- Sp5g24680

Identifier: 6.2.1.1.2
Parent bin: Nucleotide metabolism > pyrimidines > de novo biosynthesis > carbamoyl phosphate synthetase heterodimer
